Caffeine metabolism - Charadrius vociferus (killdeer)
KEGG pathway cvf00232
Organism: Charadrius vociferus (killdeer) (Eukaryotes > Animals > Birds > other Neoaves)
Genes are placed on KEGG's reference pathway by orthology. The organism may not use every step.
Class: Metabolism > Biosynthesis of other secondary metabolites

Reactions:
1-Methylxanthine => 1-Methyluric acid. 1-Methylxanthine + H2O + Oxygen <=> 1-Methyluric acid + Hydrogen peroxide (R07942, EC 1.17.3.2). Catalysed by xanthine dehydrogenase/oxidase: XDH (104283638).
1,3,7-Trimethyluric acid => 3,6,8-Trimethylallantoin. 1,3,7-Trimethyluric acid + Oxygen + 2 H2O <=> 3,6,8-Trimethylallantoin + CO2 + Hydrogen peroxide (R07981, EC 1.7.3.3). Catalysed by urate oxidase: 104286147.
1,7-Dimethylxanthine <=> 5-Acetylamino-6-formylamino-3-methyluracil (R07940, EC 2.3.1.5). Catalysed by arylamine N-acetyltransferase: 104291175, 104291176, 104291177.
1,7-Dimethylxanthine => 1,7-Dimethyluric acid. 1,7-Dimethylxanthine + Oxygen + H2O <=> 1,7-Dimethyluric acid + Hydrogen peroxide (R07977, EC 1.17.3.2). Catalysed by xanthine dehydrogenase/oxidase: XDH.
Theobromine => 3,7-Dimethyluric acid. Theobromine + H2O + Oxygen <=> 3,7-Dimethyluric acid + Hydrogen peroxide (R07978, EC 1.17.3.2). Catalysed by xanthine dehydrogenase/oxidase: XDH.
7-Methylxanthine => 7-Methyluric acid. 7-Methylxanthine + Oxygen + H2O <=> 7-Methyluric acid + Hydrogen peroxide (R07979, EC 1.17.3.2). Catalysed by xanthine dehydrogenase/oxidase: XDH.
